Arginine and proline metabolism - Caldicellulosiruptor changbaiensis
KEGG pathway ccha00330
Organism: Caldicellulosiruptor changbaiensis (Prokaryotes > Bacteria > other Bacillota > Caldicellulosiruptor)
Projected from a reference pathway through KEGG orthologs, so not all of it need apply to this organism.
Class: Metabolism > Amino acid metabolism

## Polyamine biosynthesis, arginine => agmatine => putrescine => spermidine (module M00133, complete in this genome)
1) L-Arginine => Agmatine. L-Arginine <=> Agmatine + CO2 (R00566, EC 4.1.1.19). Catalysed by arginine decarboxylase: ELD05_03915.
2) Agmatine => Putrescine. Agmatine + H2O <=> Putrescine + Urea (R01157, EC 3.5.3.11). Catalysed by agmatinase: speB (ELD05_06900).
3) New starting compound: S-Adenosyl-L-methionine => S-Adenosylmethioninamine. S-Adenosyl-L-methionine + H+ <=> S-Adenosylmethioninamine + CO2 (R00178, EC 4.1.1.50). Catalysed by S-adenosylmethionine decarboxylase: ELD05_03550.
4) S-Adenosylmethioninamine + Putrescine => Spermidine. S-Adenosylmethioninamine + Putrescine <=> 5'-Methylthioadenosine + Spermidine (R01920, EC 2.5.1.16). Catalysed by spermidine synthase: ELD05_06905.

## Proline biosynthesis, glutamate => proline (module M00015, complete in this genome)
1) L-Glutamate => L-Glutamyl 5-phosphate. ATP + L-Glutamate <=> ADP + L-Glutamyl 5-phosphate (R00239, EC 2.7.2.11). Catalysed by glutamate 5-kinase: proB (ELD05_07795).
2) L-Glutamyl 5-phosphate => L-Glutamate 5-semialdehyde. L-Glutamate 5-semialdehyde + Orthophosphate + NADP+ <=> L-Glutamyl 5-phosphate + NADPH + H+ (R03313, EC 1.2.1.41). Catalysed by glutamate-5-semialdehyde dehydrogenase: ELD05_07790.
3) L-Glutamate 5-semialdehyde <=> (S)-1-Pyrroline-5-carboxylate. L-Glutamate 5-semialdehyde <=> (S)-1-Pyrroline-5-carboxylate + H2O (R03314). Non-enzymatic.
4) (S)-1-Pyrroline-5-carboxylate <=> L-Proline. L-Proline + NADP+ <=> (S)-1-Pyrroline-5-carboxylate + NADPH + H+ (R01251, EC 1.5.1.2). Catalysed by pyrroline-5-carboxylate reductase: proC (ELD05_06785).

## Further reactions
(S)-1-Pyrroline-5-carboxylate <=> L-Proline. L-Proline + NAD+ <=> (S)-1-Pyrroline-5-carboxylate + NADH + H+ (R01248, EC 1.5.1.2). Catalysed by pyrroline-5-carboxylate reductase: proC.
L-1-Pyrroline-3-hydroxy-5-carboxylate => Hydroxyproline. Hydroxyproline + NAD+ <=> L-1-Pyrroline-3-hydroxy-5-carboxylate + NADH + H+ (R03291, EC 1.5.1.2). Catalysed by pyrroline-5-carboxylate reductase: proC.
L-1-Pyrroline-3-hydroxy-5-carboxylate => Hydroxyproline. Hydroxyproline + NADP+ <=> L-1-Pyrroline-3-hydroxy-5-carboxylate + NADPH + H+ (R03293, EC 1.5.1.2). Catalysed by pyrroline-5-carboxylate reductase: proC.
L-erythro-4-Hydroxyglutamate => (4R)-4-Hydroxy-2-oxoglutarate. L-erythro-4-Hydroxyglutamate + 2-Oxoglutarate <=> (4R)-4-Hydroxy-2-oxoglutarate + L-Glutamate (R05052, EC 2.6.1.1). Catalysed by aspartate aminotransferase: ELD05_08545.
L-Proline <=> D-Proline (R01255, EC 5.1.1.4). Catalysed by proline racemase: ELD05_12215.
D-Proline => 5-Aminopentanoate. 5-Aminopentanoate <=> D-Proline (R02825, EC 1.21.4.1). Catalysed by D-proline reductase (dithiol) PrdA: prdA (ELD05_12230); D-proline reductase (dithiol) PrdB: prdB (ELD05_12220).

## Modules complete in this genome
Polyamine biosynthesis, arginine => agmatine => putrescine => spermidine (M00133)
Proline biosynthesis, glutamate => proline (M00015)
